# RNA polymerase - Photobacterium damselae subsp. damselae
KEGG pathway pds03020
Organism: Photobacterium damselae subsp. damselae (Prokaryotes > Bacteria > other Gammaproteobacteria > Photobacterium)
The steps and any description are KEGG's general ones. This genome's genes are matched to them by orthology.
Class: Genetic Information Processing > Transcription

Genes
- CAY62_00460: DNA-directed RNA polymerase subunit beta [K03043; EC 2.7.7.6]
- CAY62_00465: DNA-directed RNA polymerase subunit beta' [K03046; EC 2.7.7.6]
- CAY62_12830: DNA-directed RNA polymerase subunit alpha [K03040; EC 2.7.7.6]
- CAY62_13545: DNA-directed RNA polymerase subunit omega [K03060; EC 2.7.7.6]
